Cysteine Metabolism in Nocardia otitidiscaviarum NBRC 14405
Subsystem of EMBL GEMs Nocardia otitidiscaviarum NBRC 14405, a genome-scale metabolic model of Nocardia otitidiscaviarum NBRC 14405. It holds 9 reactions and 16 genes.
The model file names no subsystems; reactions are grouped by the subsystem or pathway that their identifiers have in BiGG, VMH, KEGG or MetaCyc, so a group may be only a fragment of its pathway.

1. Alanyl aminopeptidase (cys-gly) (AMPTASECG), EC 3.4.13.18
   Cys-Gly + H2O → L-Cysteine + Glycine  (cytosol)
   Genes: WP_039811143.1 or WP_039814117.1

2. Cysteine Desulfhydrase (CYSDS), EC 4.4.1.8
   L-Cysteine + H2O → Hydrogen sulfide + Ammonium + Pyruvate  (cytosol)
   Genes: WP_039813909.1

3. Cysteine synthase (CYSS), EC 2.5.1.65
   O-Acetyl-L-serine + Hydrogen sulfide → Acetate + L-Cysteine + H+  (cytosol)
   Genes: WP_039810750.1 or WP_039813617.1 or cds1 [WP_039817544_1] or WP_039819228.1 or WP_081592524.1

4. Sulfate adenyltransferase (SADT2), EC 2.7.7.4
   ATP + GTP + H2O + Sulfate → Adenosine 5'-phosphosulfate + GDP + Phosphate + Diphosphate  (cytosol)
   Genes: tuf [WP_029933056_1] or (WP_039812221.1 and WP_039812224.1)

5. Adenylyl-sulfate kinase (ADSK), EC 2.7.1.25
   Adenosine 5'-phosphosulfate + ATP → ADP + H+ + 3'-Phosphoadenylyl sulfate  (cytosol)
   Genes: WP_039813269.1 or (WP_039812221.1 and WP_039812224.1)

6. Phosphoadenylyl-sulfate reductase (thioredoxin) (PAPSR), EC 1.8.4.8
   3'-Phosphoadenylyl sulfate + Reduced thioredoxin → 2 H+ + Adenosine 3',5'-bisphosphate + Sulfite + Oxidized thioredoxin  (cytosol)
   Genes: trxA [WP_029929033_1] or WP_039819347.1 or WP_081592420.1

7. 3',5'-bisphosphate nucleotidase (BPNT), EC 3.1.3.7
   H2O + Adenosine 3',5'-bisphosphate → AMP + Phosphate  (cytosol)

8. Sulfite reductase  NADPH2 (SULR), EC 1.8.1.2
   5 H+ + 3 NADPH + Sulfite → 3 H2O + Hydrogen sulfide + 3 NADP+  (cytosol)

9. Serine O-acetyltransferase (SERAT), EC 2.3.1.30
   Acetyl-CoA + L-Serine ⇌ O-Acetyl-L-serine + CoA  (cytosol)
   Genes: WP_039814831.1

Genes: WP_039813269.1, WP_039812221.1, WP_039812224.1, WP_039811143.1, WP_039814117.1, WP_039813909.1, WP_039810750.1, WP_039813617.1, cds1, WP_039819228.1, WP_081592524.1, trxA, WP_039819347.1, WP_081592420.1, tuf, WP_039814831.1